L-arginine biosynthesis in Christiangramia aestuarii

Class: Amino-acid biosynthesis. Proteins placed by automatic annotation (unreviewed entries).

Sub-pathway: N(2)-acetyl-L-ornithine from L-glutamate
Step 2 of 4: acetylglutamate kinase (EC 2.7.2.8). Genes: argB (FLP08_01020, A0A7M3SX14)
  N-acetyl-L-glutamate + ATP = N-acetyl-L-glutamyl 5-phosphate + ADP [RHEA:14629]
Step 3 of 4: N-acetyl-gamma-glutamyl-phosphate reductase (EC 1.2.1.38). Genes: argC (FLP08_01040, A0A7M3SX18)
  N-acetyl-L-glutamate 5-semialdehyde + phosphate + NADP(+) = N-acetyl-L-glutamyl 5-phosphate + NADPH + H(+) [RHEA:21588]

Sub-pathway: carbamoyl phosphate from bicarbonate
Step 1 of 1: carbamoyl-phosphate synthase (glutamine-hydrolyzing) (EC 6.3.5.5). Genes: carA (FLP08_03595, A0A7M3SYG5)
  hydrogencarbonate + L-glutamine + 2 ATP + H2O = carbamoyl phosphate + L-glutamate + 2 ADP + phosphate + 2 H(+) [RHEA:18633]
  L-glutamine + H2O = L-glutamate + NH4(+) [RHEA:15889]

Sub-pathway: L-arginine from L-ornithine and carbamoyl phosphate
Step 3 of 3: argininosuccinate lyase (EC 4.3.2.1). Genes: argH (FLP08_01010, A0A7M3SX12)
  2-(N(omega)-L-arginino)succinate = fumarate + L-arginine [RHEA:24020]

Not placed at a step:
Member: N-succinylornithine carbamoyltransferase (EC 2.1.3.11). Genes: argF' (FLP08_01025, A0A7M3SX15)
  N(2)-succinyl-L-ornithine + carbamoyl phosphate = N(2)-succinyl-L-citrulline + phosphate + H(+) [RHEA:25884]
Other members. Genes: argG (FLP08_01045, A0A7M3SX19)
